Organism: Glycine max
Source: MapMan bin assignment (PLAZA 5.0)

Genes assigned to this bin (2):
- LOC100526981 (suppressor of mec-8 and unc-52 protein homolog 2)
- LOC100775354 (suppressor of mec-8 and unc-52 protein homolog 2)

MapMan bin: RNA processing > pre-mRNA splicing > spliceosome-associated non-snRNP factor activities > SMU splicing factor complex > component SMU2
Identifier: 16.2.6.10.2
Parent bin: RNA processing > pre-mRNA splicing > spliceosome-associated non-snRNP factor activities > SMU splicing factor complex
